Fatty acid metabolism in Owenia fusiformis

Class: Lipid metabolism. Proteins placed by automatic annotation (unreviewed entries).

Other members. Genes: OFUS_LOCUS7230 (A0A8J1Y780)
